One subsystem of EMBL GEMs Nocardioides szechwanensis CGMCC 1 11147, a genome-scale metabolic model of Nocardioides szechwanensis CGMCC 1 11147: 95 reactions and 39 genes.
The model file names no subsystems; reactions are grouped by the subsystem or pathway that their identifiers have in BiGG, VMH, KEGG or MetaCyc, so a group may be only a fragment of its pathway.

1. 1,2 diacylglycerol transport via flipping (periplasm to cytoplasm, n-C16:0)
   1,2-Diacyl-sn-glycerol (dihexadecanoyl, n-C16:0) [periplasm] -> 1,2-Diacyl-sn-glycerol (dihexadecanoyl, n-C16:0) [cytosol]

2. 2-Acyl-sn-glycero-3-phosphoethanolamine (n-C12:0) transporter via facilitated diffusion (periplasm)
   2-Acyl-sn-glycero-3-phosphoethanolamine (n-C12:0) [periplasm] -> 2-Acyl-sn-glycero-3-phosphoethanolamine (n-C12:0) [cytosol]

3. 2-Acyl-sn-glycero-3-phosphoethanolamine (n-C14:0) transporter via facilitated diffusion (periplasm)
   2-Acyl-sn-glycero-3-phosphoethanolamine (n-C14:0) [periplasm] -> 2-Acyl-sn-glycero-3-phosphoethanolamine (n-C14:0) [cytosol]

4. 2-Acyl-sn-glycero-3-phosphoethanolamine (n-C14:1) transporter via facilitated diffusion (periplasm)
   2-Acyl-sn-glycero-3-phosphoethanolamine (n-C14:1) [periplasm] -> 2-Acyl-sn-glycero-3-phosphoethanolamine (n-C14:1) [cytosol]

5. 2-Acyl-sn-glycero-3-phosphoethanolamine (n-C16:0) transporter via facilitated diffusion (periplasm)
   2-Acyl-sn-glycero-3-phosphoethanolamine (n-C16:0) [periplasm] -> 2-Acyl-sn-glycero-3-phosphoethanolamine (n-C16:0) [cytosol]

6. 2-Acyl-sn-glycero-3-phosphoethanolamine (n-C16:1) transporter via facilitated diffusion (periplasm)
   2-Acyl-sn-glycero-3-phosphoethanolamine (n-C16:1) [periplasm] -> 2-Acyl-sn-glycero-3-phosphoethanolamine (n-C16:1) [cytosol]

7. 2-Acyl-sn-glycero-3-phosphoethanolamine (n-C18:0) transporter via facilitated diffusion (periplasm)
   2-Acyl-sn-glycero-3-phosphoethanolamine (n-C18:0) [periplasm] -> 2-Acyl-sn-glycero-3-phosphoethanolamine (n-C18:0) [cytosol]

8. 2-Acyl-sn-glycero-3-phosphoethanolamine (n-C18:1) transporter via facilitated diffusion (periplasm)
   2-Acyl-sn-glycero-3-phosphoethanolamine (n-C18:1) [periplasm] -> 2-Acyl-sn-glycero-3-phosphoethanolamine (n-C18:1) [cytosol]

9. 2-Acyl-sn-glycero-3-phosphoglycerol (n-C12:0) transporter via facilitated diffusion (periplasm)
   2-Acyl-sn-glycero-3-phosphoglycerol (n-C12:0) [periplasm] -> 2-Acyl-sn-glycero-3-phosphoglycerol (n-C12:0) [cytosol]

10. 2-Acyl-sn-glycero-3-phosphoglycerol (n-C14:0) transporter via facilitated diffusion (periplasm)
   2-Acyl-sn-glycero-3-phosphoglycerol (n-C14:0) [periplasm] -> 2-Acyl-sn-glycero-3-phosphoglycerol (n-C14:0) [cytosol]

11. 2-Acyl-sn-glycero-3-phosphoglycerol (n-C14:1) transporter via facilitated diffusion (periplasm)
   2-Acyl-sn-glycero-3-phosphoglycerol (n-C14:1) [periplasm] -> 2-Acyl-sn-glycero-3-phosphoglycerol (n-C14:1) [cytosol]

12. 2-Acyl-sn-glycero-3-phosphoglycerol (n-C16:0) transporter via facilitated diffusion (periplasm)
   2-Acyl-sn-glycero-3-phosphoglycerol (n-C16:0) [periplasm] -> 2-Acyl-sn-glycero-3-phosphoglycerol (n-C16:0) [cytosol]

13. 2-Acyl-sn-glycero-3-phosphoglycerol (n-C16:1) transporter via facilitated diffusion (periplasm)
   2-Acyl-sn-glycero-3-phosphoglycerol (n-C16:1) [periplasm] -> 2-Acyl-sn-glycero-3-phosphoglycerol (n-C16:1) [cytosol]

14. 2-Acyl-sn-glycero-3-phosphoglycerol (n-C18:0) transporter via facilitated diffusion (periplasm)
   2-Acyl-sn-glycero-3-phosphoglycerol (n-C18:0) [periplasm] -> 2-Acyl-sn-glycero-3-phosphoglycerol (n-C18:0) [cytosol]

15. 2-Acyl-sn-glycero-3-phosphoglycerol (n-C18:1) transporter via facilitated diffusion (periplasm)
   2-Acyl-sn-glycero-3-phosphoglycerol (n-C18:1) [periplasm] -> 2-Acyl-sn-glycero-3-phosphoglycerol (n-C18:1) [cytosol]

16. H+/Isovalerate symport (periplasm)
   H+ [periplasm] + 3-Methylbutanoic acid [periplasm] -> H+ [cytosol] + 3-Methylbutanoic acid [cytosol]
   Genes: WP_091025031.1 or WP_091025042.1

17. Na+/Isovalerate symport (periplasm)
   Sodium [periplasm] + 3-Methylbutanoic acid [periplasm] -> Sodium [cytosol] + 3-Methylbutanoic acid [cytosol]
   Genes: WP_091025031.1 or WP_091025042.1

18. 4 hydroxyphenylacetate transport in via proton symport periplasm
   H+ [periplasm] + 4-Hydroxyphenylacetate [periplasm] -> H+ [cytosol] + 4-Hydroxyphenylacetate [cytosol]
   Genes: WP_091025667.1

19. Acetate reversible transport via proton symport (periplasm)
   Acetate [periplasm] + H+ [periplasm] <-> Acetate [cytosol] + H+ [cytosol]
   Genes: WP_091025031.1 or WP_091025042.1

20. Na+/Acetate symport (periplasm)
   Acetate [periplasm] + Sodium [periplasm] <-> Acetate [cytosol] + Sodium [cytosol]
   Genes: WP_091025031.1 or WP_091025042.1

21. Adenosine transport in via proton symport (periplasm)
   Adenosine [periplasm] + H+ [periplasm] <-> Adenosine [cytosol] + H+ [cytosol]

22. Arsenite transporter via sodium antiport (periplasm)
   Arsenite [cytosol] + Sodium [periplasm] -> Sodium [cytosol] + Arsenite [periplasm]
   Genes: WP_091024763.1

23. Butyrate transport via proton symport, reversible (periplasm)
   Butyrate (n-C4:0) [periplasm] + H+ [periplasm] <-> Butyrate (n-C4:0) [cytosol] + H+ [cytosol]
   Genes: WP_091025031.1 or WP_091025042.1

24. Butyrate transport via sodium symport (periplasm)
   Butyrate (n-C4:0) [periplasm] + Sodium [periplasm] -> Butyrate (n-C4:0) [cytosol] + Sodium [cytosol]
   Genes: WP_091025031.1 or WP_091025042.1

25. Benzyl alcohol transport in via proton symport (periplasm)
   H+ [periplasm] + Benzyl alcohol [periplasm] -> H+ [cytosol] + Benzyl alcohol [cytosol]

26. Choline transport via ABC system (periplasm)
   ATP [cytosol] + H2O [cytosol] + Choline [periplasm] -> ADP [cytosol] + Choline [cytosol] + H+ [cytosol] + Phosphate [cytosol]
   Genes: WP_091026007.1 and WP_091026171.1 and WP_091026172.1

27. CO2 transporter via diffusion (periplasm)
   CO2 [periplasm] <-> CO2 [cytosol]
   Genes: none (spontaneous)

28. Cytidine transport in via proton symport (periplasm)
   Cytidine [periplasm] + H+ [periplasm] <-> Cytidine [cytosol] + H+ [cytosol]

29. Deoxyadenosine transport in via proton symport (periplasm)
   Deoxyadenosine [periplasm] + H+ [periplasm] -> Deoxyadenosine [cytosol] + H+ [cytosol]

30. D-arabinose transport via proton antiport (periplasm)
   H+ [periplasm] + D Arabinose [cytosol] -> H+ [cytosol] + D Arabinose [periplasm]
   Genes: WP_091024623.1 or WP_091025159.1

31. Deoxyguanosine transport in via proton symport (periplasm)
   Deoxyguanosine [periplasm] + H+ [periplasm] -> Deoxyguanosine [cytosol] + H+ [cytosol]

32. Fatty-acid--CoA ligase (butanoate transport via vectoral Co-A coupling)
   ATP [cytosol] + CoA [cytosol] + Butyrate (n-C4:0) [periplasm] + H+ [periplasm] -> AMP [cytosol] + Butanoyl-CoA [cytosol] + H+ [cytosol] + Diphosphate [cytosol]
   Genes: WP_091026214.1

33. Fatty-acid--CoA ligase (isovalerate transport via vectoral Co-A coupling)
   ATP [cytosol] + CoA [cytosol] + H+ [periplasm] + 3-Methylbutanoic acid [periplasm] -> AMP [cytosol] + H+ [cytosol] + Diphosphate [cytosol] + Isovaleryl-CoA [cytosol]
   Genes: WP_091026214.1

34. Iron (II) transport via ABC system (GTP) (periplasm)
   GTP [cytosol] + H2O [cytosol] + Fe2+ [periplasm] -> Fe2+ [cytosol] + GDP [cytosol] + H+ [cytosol] + Phosphate [cytosol]
   Genes: WP_091024240.1

35. Iron (III) transport via ABC system (GTP) (periplasm)
   GTP [cytosol] + H2O [cytosol] + Fe3+ [periplasm] -> Fe3+ [cytosol] + GDP [cytosol] + H+ [cytosol] + Phosphate [cytosol]
   Genes: WP_091024240.1

36. Sn-glycerol-3-phosphoethanolamine transport via ABC system (periplasm)
   ATP [cytosol] + H2O [cytosol] + Sn-Glycero-3-phosphoethanolamine [periplasm] -> ADP [cytosol] + Sn-Glycero-3-phosphoethanolamine [cytosol] + H+ [cytosol] + Phosphate [cytosol]

37. D-galactose transport in via proton symport (periplasm)
   D-Galactose [periplasm] + H+ [periplasm] -> D-Galactose [cytosol] + H+ [cytosol]
   Genes: WP_091024631.1

38. D-gluconate transport via proton symport, reversible (periplasm)
   D-Gluconate [periplasm] + H+ [periplasm] <-> D-Gluconate [cytosol] + H+ [cytosol]
   Genes: WP_091024038.1

39. D-glucose transport in via proton symport (periplasm)
   D-Glucose [periplasm] + H+ [periplasm] -> D-Glucose [cytosol] + H+ [cytosol]
   Genes: WP_091024631.1

40. Glycerol transport via channel (periplasm)
   Glycerol [cytosol] <-> Glycerol [periplasm]
   Genes: none (spontaneous)

41. Guanosine transport in via proton symport (periplasm)
   Guanosine [periplasm] + H+ [periplasm] -> Guanosine [cytosol] + H+ [cytosol]

42. H2O transport via diffusion (periplasm)
   H2O [periplasm] <-> H2O [cytosol]
   Genes: WP_091025852.1 (can also be spontaneous)

43. Hexanoate transport via proton symport, reversible (periplasm)
   H+ [periplasm] + Hexanoate (n-C6:0) [periplasm] <-> H+ [cytosol] + Hexanoate (n-C6:0) [cytosol]

44. 3-(3-hydroxyphenyl)propionate transport via proton symport, reversible (periplasm)
   3-(3-hydroxy-phenyl)propionate [periplasm] + H+ [periplasm] <-> 3-(3-hydroxy-phenyl)propionate [cytosol] + H+ [cytosol]
   Genes: WP_091027076.1

45. Na+/myo-inositol symporter (periplasm)
   Myo-Inositol [periplasm] + Sodium [periplasm] -> Myo-Inositol [cytosol] + Sodium [cytosol]
   Genes: WP_091025469.1

46. Inosine transport in via proton symport (periplasm)
   H+ [periplasm] + Inosine [periplasm] <-> H+ [cytosol] + Inosine [cytosol]

47. Lactose transport via proton aniport (periplasm)
   Lactose [cytosol] + H+ [periplasm] -> H+ [cytosol] + Lactose [periplasm]
   Genes: WP_091025855.1

48. Nitrate transport in via proton symport (periplasm)
   H+ [periplasm] + Nitrate [periplasm] -> H+ [cytosol] + Nitrate [cytosol]
   Genes: WP_091024149.1

49. Phosphatidate transport via ABC system (n-C16:0, periplasm)
   ATP [cytosol] + H2O [cytosol] + 1,2-dihexadecanoyl-sn-glycerol 3-phosphate [cytosol] -> ADP [cytosol] + H+ [cytosol] + Phosphate [cytosol] + 1,2-dihexadecanoyl-sn-glycerol 3-phosphate [periplasm]
   Genes: WP_091022652.1 or WP_091023577.1

50. Phosphatidylethanolamine transport via ABC system (n-C12:0, periplasm)
   ATP [cytosol] + H2O [cytosol] + Phosphatidylethanolamine (didodecanoyl, n-C12:0) [cytosol] -> ADP [cytosol] + H+ [cytosol] + Phosphate [cytosol] + Phosphatidylethanolamine (didodecanoyl, n-C12:0) [periplasm]
   Genes: WP_091022652.1 or WP_091023575.1 or WP_091023577.1

51. Phosphatidylethanolamine transport via ABC system (n-C14:0, periplasm)
   ATP [cytosol] + H2O [cytosol] + Phosphatidylethanolamine (ditetradecanoyl, n-C14:0) [cytosol] -> ADP [cytosol] + H+ [cytosol] + Phosphate [cytosol] + Phosphatidylethanolamine (ditetradecanoyl, n-C14:0) [periplasm]
   Genes: WP_091022652.1 or WP_091023577.1

52. Phosphatidylethanolamine transport via ABC system (n-C14:1, periplasm)
   ATP [cytosol] + H2O [cytosol] + Phosphatidylethanolamine (ditetradec-7-enoyl, n-C14:1) [cytosol] -> ADP [cytosol] + H+ [cytosol] + Phosphate [cytosol] + Phosphatidylethanolamine (ditetradec-7-enoyl, n-C14:1) [periplasm]
   Genes: WP_091022652.1 or WP_091023577.1

53. Phosphatidylethanolamine transport via ABC system (n-C16:0, periplasm)
   ATP [cytosol] + H2O [cytosol] + Phosphatidylethanolamine (dihexadecanoyl, n-C16:0) [cytosol] -> ADP [cytosol] + H+ [cytosol] + Phosphate [cytosol] + Phosphatidylethanolamine (dihexadecanoyl, n-C16:0) [periplasm]
   Genes: WP_091022652.1 or WP_091023575.1 or WP_091023577.1

54. Phosphatidylethanolamine transport via ABC system (n-C16:1, periplasm)
   ATP [cytosol] + H2O [cytosol] + Phosphatidylethanolamine (dihexadec-9enoyl, n-C16:1) [cytosol] -> ADP [cytosol] + H+ [cytosol] + Phosphate [cytosol] + Phosphatidylethanolamine (dihexadec-9enoyl, n-C16:1) [periplasm]
   Genes: WP_091022652.1 or WP_091023575.1 or WP_091023577.1

55. Phosphatidylethanolamine transport via ABC system (n-C18:0, periplasm)
   ATP [cytosol] + H2O [cytosol] + Phosphatidylethanolamine (dioctadecanoyl, n-C18:0) [cytosol] -> ADP [cytosol] + H+ [cytosol] + Phosphate [cytosol] + Phosphatidylethanolamine (dioctadecanoyl, n-C18:0) [periplasm]
   Genes: WP_091022652.1 or WP_091023575.1 or WP_091023577.1

56. Phosphatidylethanolamine transport via ABC system (n-C18:1, periplasm)
   ATP [cytosol] + H2O [cytosol] + Phosphatidylethanolamine (dioctadec-11-enoyl, n-C18:1) [cytosol] -> ADP [cytosol] + H+ [cytosol] + Phosphate [cytosol] + Phosphatidylethanolamine (dioctadec-11-enoyl, n-C18:1) [periplasm]
   Genes: WP_091022652.1 or WP_091023575.1 or WP_091023577.1

57. Phosphatidylglycerol transport via ABC system (n-C12:0, periplasm)
   ATP [cytosol] + H2O [cytosol] + Phosphatidylglycerol (didodecanoyl, n-C12:0) [cytosol] -> ADP [cytosol] + H+ [cytosol] + Phosphate [cytosol] + Phosphatidylglycerol (didodecanoyl, n-C12:0) [periplasm]
   Genes: WP_091022652.1 or WP_091023577.1

58. Phosphatidylglycerol transport via ABC system (n-C14:0, periplasm)
   ATP [cytosol] + H2O [cytosol] + Phosphatidylglycerol (ditetradecanoyl, n-C14:0) [cytosol] -> ADP [cytosol] + H+ [cytosol] + Phosphate [cytosol] + Phosphatidylglycerol (ditetradecanoyl, n-C14:0) [periplasm]
   Genes: WP_091022652.1 or WP_091023577.1

59. Phosphatidylglycerol transport via ABC system (n-C14:1, periplasm)
   ATP [cytosol] + H2O [cytosol] + Phosphatidylglycerol (ditetradec-7-enoyl, n-C14:1) [cytosol] -> ADP [cytosol] + H+ [cytosol] + Phosphate [cytosol] + Phosphatidylglycerol (ditetradec-7-enoyl, n-C14:1) [periplasm]
   Genes: WP_091022652.1 or WP_091023577.1

60. Phosphatidylglycerol transport via ABC system (n-C16:0, periplasm)
   ATP [cytosol] + H2O [cytosol] + Phosphatidylglycerol (dihexadecanoyl, n-C16:0) [cytosol] -> ADP [cytosol] + H+ [cytosol] + Phosphate [cytosol] + Phosphatidylglycerol (dihexadecanoyl, n-C16:0) [periplasm]
   Genes: WP_091022652.1 or WP_091023577.1

61. Phosphatidylglycerol transport via ABC system (n-C16:1, periplasm)
   ATP [cytosol] + H2O [cytosol] + Phosphatidylglycerol (dihexadec-9-enoyl, n-C16:1) [cytosol] -> ADP [cytosol] + H+ [cytosol] + Phosphate [cytosol] + Phosphatidylglycerol (dihexadec-9-enoyl, n-C16:1) [periplasm]
   Genes: WP_091022652.1 or WP_091023577.1

62. Phosphatidylglycerol transport via ABC system (n-C18:0, periplasm)
   ATP [cytosol] + H2O [cytosol] + Phosphatidylglycerol (dioctadecanoyl, n-C18:0) [cytosol] -> ADP [cytosol] + H+ [cytosol] + Phosphate [cytosol] + Phosphatidylglycerol (dioctadecanoyl, n-C18:0) [periplasm]
   Genes: WP_091022652.1 or WP_091023577.1

63. Phosphatidylglycerol transport via ABC system (n-C18:1, periplasm)
   ATP [cytosol] + H2O [cytosol] + Phosphatidylglycerol (dioctadec-11-enoyl, n-C18:1) [cytosol] -> ADP [cytosol] + H+ [cytosol] + Phosphate [cytosol] + Phosphatidylglycerol (dioctadec-11-enoyl, n-C18:1) [periplasm]
   Genes: WP_091022652.1 or WP_091023577.1

64. Phosphatidylglycerophosphate transport via ABC system (n-C16:0, periplasm)
   ATP [cytosol] + H2O [cytosol] + Phosphatidylglycerophosphate (dihexadecanoyl, n-C16:0) [cytosol] -> ADP [cytosol] + H+ [cytosol] + Phosphate [cytosol] + Phosphatidylglycerophosphate (dihexadecanoyl, n-C16:0) [periplasm]
   Genes: WP_091022652.1 or WP_091023575.1 or WP_091023577.1

65. Inorganic diphosphatase (one proton translocation) (periplasm), EC 3.6.1.1
   H2O [cytosol] + Diphosphate [cytosol] -> 2 Phosphate [cytosol] + H+ [periplasm]
   Genes: WP_091025012.1

66. H+/Propionate symporter (periplasm)
   H+ [periplasm] + Propionate (n-C3:0) [periplasm] -> H+ [cytosol] + Propionate (n-C3:0) [cytosol]
   Genes: WP_091025031.1 or WP_091025042.1

67. Na+/Propionate symporter (periplasm)
   Sodium [periplasm] + Propionate (n-C3:0) [periplasm] -> Sodium [cytosol] + Propionate (n-C3:0) [cytosol]
   Genes: WP_091025031.1 or WP_091025042.1

68. L-proline transport via ABC system (periplasm)
   ATP [cytosol] + H2O [cytosol] + L-Proline [periplasm] -> ADP [cytosol] + H+ [cytosol] + Phosphate [cytosol] + L-Proline [cytosol]
   Genes: WP_091026007.1 and WP_091026171.1 and WP_091026172.1

69. L-proline reversible transport via proton symport (periplasm)
   H+ [periplasm] + L-Proline [periplasm] <-> H+ [cytosol] + L-Proline [cytosol]

70. Putrescine transport via ABC system (periplasm), EC 3.6.3.31
   ATP [cytosol] + H2O [cytosol] + Putrescine [periplasm] -> ADP [cytosol] + H+ [cytosol] + Phosphate [cytosol] + Putrescine [cytosol]
   Genes: WP_091026840.1 and WP_091026841.1 and WP_091026842.1 and WP_091026843.1

71. Pyruvate reversible transport via proton symport (periplasm)
   H+ [periplasm] + Pyruvate [periplasm] <-> H+ [cytosol] + Pyruvate [cytosol]
   Genes: WP_091025031.1 or WP_091025042.1

72. Pyruvate transport via sodium symport
   Sodium [periplasm] + Pyruvate [periplasm] -> Sodium [cytosol] + Pyruvate [cytosol]
   Genes: WP_091025031.1 or WP_091025042.1

73. D-ribose transport via ABC system (periplasm), EC 3.6.3.17
   ATP [cytosol] + H2O [cytosol] + D-Ribose [periplasm] -> ADP [cytosol] + H+ [cytosol] + Phosphate [cytosol] + D-Ribose [cytosol]
   Genes: WP_091023832.1

74. Salmochelin S4 transport via ABC system periplasm
   ATP [cytosol] + H2O [cytosol] + Salmochelin-S4 [cytosol] -> ADP [cytosol] + H+ [cytosol] + Phosphate [cytosol] + Salmochelin-S4 [periplasm]
   Genes: WP_091024350.1

75. D Tartrate facilitated transport periplasm
   D-tartrate [periplasm] <-> D-tartrate [cytosol]

76. Thymidine transport in via proton symport (periplasm)
   H+ [periplasm] + Thymidine [periplasm] <-> H+ [cytosol] + Thymidine [cytosol]

77. Uracil transport in via proton symport (periplasm)
   H+ [periplasm] + Uracil [periplasm] -> H+ [cytosol] + Uracil [cytosol]
   Genes: WP_091026573.1

78. Uridine transport in via proton symport (periplasm)
   H+ [periplasm] + Uridine [periplasm] <-> H+ [cytosol] + Uridine [cytosol]

79. Xanthosine transport via proton symport (periplasm)
   H+ [periplasm] + Xanthosine [periplasm] <-> H+ [cytosol] + Xanthosine [cytosol]

80. L-arabinose transport via proton symport (periplasm)
   L-Arabinose [periplasm] + H+ [periplasm] <-> L-Arabinose [cytosol] + H+ [cytosol]

81. L-arabinose transport via proton antiport (periplasm)
   L-Arabinose [cytosol] + H+ [periplasm] -> H+ [cytosol] + L-Arabinose [periplasm]
   Genes: WP_091025855.1

82. L-arginine transport via ABC system (periplasm), EC 3.6.3.21
   ATP [cytosol] + H2O [cytosol] + L-Arginine [periplasm] -> ADP [cytosol] + L-Arginine [cytosol] + H+ [cytosol] + Phosphate [cytosol]
   Genes: WP_091025367.1 and WP_091025368.1

83. L-arginine transport out via proton antiport (cytoplasm to periplasm)
   L-Arginine [cytosol] + H+ [periplasm] -> H+ [cytosol] + L-Arginine [periplasm]
   Genes: WP_091025572.1

84. Arsenate reversible transport via symport (periplasm)
   H+ [periplasm] + Arsenate [periplasm] <-> Arsenate [cytosol] + H+ [cytosol]
   Genes: WP_091024759.1

85. Arsenate transporter via sodium antiport (periplasm)
   Arsenate [cytosol] + Sodium [periplasm] -> Sodium [cytosol] + Arsenate [periplasm]
   Genes: WP_091024763.1

86. L-cysteine uptake via ABC system (periplasm), EC 3.6.3.21
   ATP [cytosol] + H2O [cytosol] + L-Cysteine [periplasm] -> ADP [cytosol] + L-Cysteine [cytosol] + H+ [cytosol] + Phosphate [cytosol]
   Genes: WP_091023715.1 and WP_091025366.1 and WP_091025368.1

87. L-cysteine export via facilitated transport
   L-Cysteine [cytosol] -> L-Cysteine [periplasm]
   Genes: WP_091026314.1

88. L-lysine transport via ABC system (periplasm), EC 3.6.3.21
   ATP [cytosol] + H2O [cytosol] + L-Lysine [periplasm] -> ADP [cytosol] + H+ [cytosol] + L-Lysine [cytosol] + Phosphate [cytosol]
   Genes: WP_091025367.1 and WP_091025368.1

89. L-lysine transport out via proton antiport (cytoplasm to periplasm)
   L-Lysine [cytosol] + H+ [periplasm] -> H+ [cytosol] + L-Lysine [periplasm]
   Genes: WP_091022980.1 or WP_091025572.1

90. Melibiose transport in via symport (periplasm)
   H+ [periplasm] + Melibiose [periplasm] -> H+ [cytosol] + Melibiose [cytosol]
   Genes: WP_091025626.1

91. Melibiose transport in via antiport (periplasm)
   Melibiose [cytosol] + H+ [periplasm] -> H+ [cytosol] + Melibiose [periplasm]
   Genes: WP_091025855.1

92. Spermidine transport via ABC system (periplasm), EC 3.6.3.31
   ATP [cytosol] + H2O [cytosol] + Spermidine [periplasm] -> ADP [cytosol] + H+ [cytosol] + Phosphate [cytosol] + Spermidine [cytosol]
   Genes: WP_091026840.1 and WP_091026841.1 and WP_091026842.1 and WP_091026843.1

93. Spermidine transport out via proton antiport (periplasm)
   Spermidine [cytosol] + H+ [periplasm] -> H+ [cytosol] + Spermidine [periplasm]

94. L-threonine efflux transport via proton antiport (periplasm)
   L-Threonine [cytosol] + H+ [periplasm] -> H+ [cytosol] + L-Threonine [periplasm]
   Genes: WP_091021447.1

95. L-threonine reversible transport via proton symport (periplasm)
   H+ [periplasm] + L-Threonine [periplasm] <-> H+ [cytosol] + L-Threonine [cytosol]

Subsystem: Transport, Inner Membrane